# Protein homeostasis > proteolysis > metallopeptidase activities > aminopeptidase activities > M1-class neutral/aromatic-hydroxyl amino acid aminopeptidase

Organism: Triticum aestivum
Source: MapMan bin assignment (PLAZA 5.0)

Genes assigned to this bin (22):
- LOC123103573 (aminopeptidase M1-C-like)
- LOC123103358 (puromycin-sensitive aminopeptidase)
- LOC123120496 (puromycin-sensitive aminopeptidase)
- LOC123111555 (puromycin-sensitive aminopeptidase)
- LOC123103574 (aminopeptidase M1-C)
- LOC123123464 (leucine aminopeptidase)
- LOC123120299 (aminopeptidase M1-C-like)
- LOC123121346 (aminopeptidase M1-C)
- LOC123144386 (aminopeptidase M1-A)
- TraesCS1D03G1016600
- LOC123111782 (aminopeptidase M1-C)
- LOC123090622 (aminopeptidase M1-B)
- LOC123103575 (aminopeptidase M1-C)
- LOC123111781 (aminopeptidase M1-C)
- LOC123113966 (leucine aminopeptidase)
- LOC123127293 (aminopeptidase M1-A)
- LOC123105647 (leucine aminopeptidase)
- LOC123095652 (aminopeptidase M1-B)
- TraesCS6B03G0571800
- LOC123087320 (aminopeptidase M1-B)
- LOC123121345 (aminopeptidase M1-C)
- TraesCS5B03G0192000

Identifier: 19.4.5.6.5
Parent bin: Protein homeostasis > proteolysis > metallopeptidase activities > aminopeptidase activities
